Organism: Saccharopolyspora aridisoli. Proteins placed by automatic annotation (unreviewed entries).

Sub-pathway: FMN from riboflavin (ATP route)
Step 1 of 1: riboflavin kinase (EC 2.7.1.26); FAD synthase (EC 2.7.7.2). Genes: E1161_06835 (A0A4R4V5Y8)
  riboflavin + ATP = FMN + ADP + H(+) [RHEA:14357]
  FMN + ATP + H(+) = FAD + diphosphate [RHEA:17237]

Pathway: FMN biosynthesis (cofactor biosynthesis) in Saccharopolyspora aridisoli.
